Carbohydrate-active enzymes of one genome, by CAZy family (locus or protein name [GenBank protein]).
Glycoside Hydrolases (GH) in 64 proteins; GlycosylTransferases (GT) in 43 proteins; Polysaccharide Lyases (PL) in 1 proteins; Carbohydrate Esterases (CE) in 3 proteins; Carbohydrate-Binding Modules (CBM) in 12 proteins

GH1 (6): G4U60_19285 [QWR90791.1]; G4U60_19125 [QWR90760.1]; G4U60_05365 [QWR88243.1]; G4U60_11750 [QWR89415.1]; G4U60_09440 (AscB) [QWR88988.1]; G4U60_09435 [QWR88987.1]
GH2 (2): G4U60_12655 [QWR91143.1]; G4U60_07365 [QWR88609.1]
GH3 (3): G4U60_10745 (NagZ) [QWR89229.1]; G4U60_11370 [QWR89348.1]; G4U60_16040 (BglX) [QWR90204.1]
GH4 (3): G4U60_17805 [QWR91196.1]; G4U60_02785 [QWR87791.1]; G4U60_11330 [QWR89340.1]
GH8 (1): G4U60_01600 (BcsZ) [QWR87570.1]
GH13 (7): G4U60_21110 (TreY) [QWR91309.1]; G4U60_20060 (TreC) [QWR90939.1]; G4U60_08660 [QWR88850.1]; G4U60_12385 [QWR89538.1]; G4U60_13525 [QWR89748.1]; G4U60_01835 [QWR87615.1]; G4U60_08665 [QWR88851.1]
GH18+CBM5 (1): G4U60_05790 [QWR88321.1]
GH19 (1): G4U60_16460 [QWR90283.1]
GH19+CBM73 (1): G4U60_06555 [QWR88464.1]
GH20 (1): G4U60_08915 [QWR88894.1]
GH23 (3): G4U60_19780 (MltC) [QWR91210.1]; G4U60_05650 (SltY) [QWR88295.1]; G4U60_14155 (EmtA) [QWR89861.1]
GH23+CBM50+CBM50 (1): G4U60_06685 (MltD) [QWR88485.1]
GH24 (3): G4U60_18330 [QWR90619.1]; G4U60_08475 [QWR88819.1]; G4U60_07005 [QWR88540.1]
GH31 (3): G4U60_02310 [QWR87706.1]; G4U60_01845 (YicI) [QWR87617.1]; G4U60_09595 [QWR89019.1]
GH32 (1): G4U60_04805 [QWR88138.1]
GH36 (1): G4U60_03250 [QWR87873.1]
GH37 (2): G4U60_14135 [QWR89857.1]; G4U60_12660 (TreF) [QWR89588.1]
GH38 (2): G4U60_09115 (MngB) [QWR88930.1]; G4U60_05860 [QWR88334.1]
GH42 (1): G4U60_05315 [QWR88233.1]
GH43 (1): G4U60_06220 [QWR88403.1]
GH51 (1): G4U60_12145 [QWR89491.1]
GH53 (1): G4U60_05310 [QWR88232.1]
GH65 (1): G4U60_13490 [QWR89741.1]
GH73 (1): G4U60_10605 (FlgJ) [QWR89201.1]
GH77 (1): G4U60_01040 (MalQ) [QWR87462.1]
GH102 (1): G4U60_18990 (MltA) [QWR90735.1]
GH103 (1): G4U60_18685 (MltB) [QWR90677.1]
GH105 (1): G4U60_14680 [QWR89962.1]
GH108 (1): G4U60_05780 [QWR88319.1]
GH127 (1): G4U60_03175 [QWR87860.1]
GH186 (2): G4U60_10455 (MdoG) [QWR91131.1]; G4U60_13170 [QWR89680.1]
GHnc (3): G4U60_01830 [QWR87614.1]; G4U60_02800 [QWR87794.1]; G4U60_10695 (YceG) [QWR89219.1]
GT1 (1): G4U60_19695 [QWR90869.1]
GT2 (14): G4U60_15750 (WcaA) [QWR90150.1]; G4U60_05615 [QWR88289.1]; G4U60_07145 [QWR88568.1]; G4U60_15905 (WcaA) [QWR90179.1]; G4U60_01910 [QWR87629.1]; G4U60_02100 [QWR87665.1]; G4U60_15605 [QWR90122.1]; G4U60_12625 [QWR89582.1]; G4U60_01610 (BcsA) [QWR87572.1]; G4U60_10460 (MdoH) [QWR89172.1]; G4U60_02050 [QWR87656.1]; G4U60_15730 (WcaE) [QWR90147.1]; G4U60_02120 [QWR87669.1]; G4U60_15620 [QWR90125.1]
GT4 (5): G4U60_15675 (WcaL) [QWR90136.1]; G4U60_02085 [QWR87663.1]; G4U60_15705 (WcaI) [QWR90142.1]; G4U60_02090 [QWR87664.1]; G4U60_15740 (WcaC) [QWR90149.1]
GT5 (1): G4U60_01090 (GlgA) [QWR87472.1]
GT9 (3): G4U60_02075 (RfaC) [QWR87661.1]; G4U60_02070 (RfaF) [QWR87660.1]; G4U60_02080 (RfaQ) [QWR87662.1]
GT19 (1): G4U60_06535 (LpxB) [QWR88460.1]
GT20 (1): G4U60_14795 (OtsA) [QWR89984.1]
GT26 (1): G4U60_03675 (RffM) [QWR91072.1]
GT28 (1): G4U60_06120 (MurG) [QWR88383.1]
GT30 (1): G4U60_02115 (WaaA) [QWR87668.1]
GT35 (2): G4U60_01085 (GlgP) [QWR87471.1]; G4U60_01045 (MalP) [QWR87463.1]
GT41 (1): G4U60_15140 [QWR90041.1]
GT51 (4): G4U60_17790 (PbpC) [QWR90526.1]; G4U60_00940 (MrcA) [QWR87442.1]; G4U60_04465 (MtgA) [QWR88075.1]; G4U60_06385 (MrcB) [QWR88431.1]
GT56 (1): G4U60_03665 [QWR87943.1]
GT107+GT107 (1): G4U60_05630 [QWR88292.1]
GT112 (1): G4U60_11445 [QWR89362.1]
GT119 (2): G4U60_08740 (MrdB) [QWR88866.1]; G4U60_06115 (FtsW) [QWR88382.1]
GT120 (1): G4U60_03670 (WzyE) [QWR87944.1]
GTnc (1): G4U60_15610 [QWR90123.1]
PL22 (1): G4U60_19190 [QWR90773.1]
CE8 (1): G4U60_09295 [QWR88960.1]
CE9 (1): G4U60_08885 (NagA) [QWR88888.1]
CE11 (1): G4U60_06150 (LpxC) [QWR88389.1]
CBM34+GH13 (1): G4U60_07720 (MalZ) [QWR88677.1]
CBM48+GH13 (3): G4U60_21105 (GlgX) [QWR91308.1]; G4U60_01100 (GlgX) [QWR91047.1]; G4U60_21115 (TreZ) [QWR91310.1]
CBM50 (4): G4U60_18765 (NlpD) [QWR90692.1]; G4U60_19220 [QWR90778.1]; G4U60_14555 (MepM) [QWR89939.1]; G4U60_14630 (LysM) [QWR89952.1]
CBMnc+GH13 (1): G4U60_01105 (GlgB) [QWR87474.1]

This is Cronobacter sakazakii C757.